Organism: Paucidesulfovibrio gracilis DSM 16080. Proteins placed by automatic annotation (unreviewed entries).

Sub-pathway: (S)-dihydroorotate from bicarbonate
Step 1 of 3: carbamoyl-phosphate synthase (glutamine-hydrolyzing) (EC 6.3.5.5); glutaminase (EC 3.5.1.2). Genes: carA (SAMN02745704_00714, A0A1T4WBE2)
  hydrogencarbonate + L-glutamine + 2 ATP + H2O = carbamoyl phosphate + L-glutamate + 2 ADP + phosphate + 2 H(+) [RHEA:18633]
  L-glutamine + H2O = L-glutamate + NH4(+) [RHEA:15889]
Step 1 of 3: carbamoyl-phosphate synthase (glutamine-hydrolyzing) (EC 6.3.5.5); carbamoyl-phosphate synthase (ammonia) (EC 6.3.4.16). Genes: carB (SAMN02745704_01258, A0A1T4WSD6)
  hydrogencarbonate + L-glutamine + 2 ATP + H2O = carbamoyl phosphate + L-glutamate + 2 ADP + phosphate + 2 H(+) [RHEA:18633]
  hydrogencarbonate + NH4(+) + 2 ATP = carbamoyl phosphate + 2 ADP + phosphate + 2 H(+) [RHEA:18029]
Step 2 of 3: aspartate carbamoyltransferase (EC 2.1.3.2). Genes: pyrB (SAMN02745704_02472, A0A1T4XVR4)
  carbamoyl phosphate + L-aspartate = N-carbamoyl-L-aspartate + phosphate + H(+) [RHEA:20013]
Step 3 of 3: dihydroorotase (EC 3.5.2.3). Genes: pyrC (SAMN02745704_02473, A0A1T4XUR9)
  (S)-dihydroorotate + H2O = N-carbamoyl-L-aspartate + H(+) [RHEA:24296]

Sub-pathway: UMP from orotate
Step 1 of 2: orotate phosphoribosyltransferase (EC 2.4.2.10). Genes: pyrE (SAMN02745704_01688, A0A1T4X3J7)
  orotidine 5'-phosphate + diphosphate = orotate + 5-phospho-alpha-D-ribose 1-diphosphate [RHEA:10380]
Step 2 of 2: orotidine-5'-phosphate decarboxylase (EC 4.1.1.23). Genes: pyrF (SAMN02745704_00693, A0A1T4WCX2)
  orotidine 5'-phosphate + H(+) = UMP + CO2 [RHEA:11596]

Not placed at a step:
Member. Genes: pyrD (SAMN02745704_01250, A0A1T4WQT0)
  (S)-dihydroorotate + A = orotate + AH2 [RHEA:18073]

Pathway: UMP biosynthesis via de novo pathway (pyrimidine metabolism) in Paucidesulfovibrio gracilis DSM 16080.
